Organism: Ruficoccus ZRK36, genome GCF_019603315.1 (Verrucomicrobiota); 1 of 1 orthologous groups of one pathway present.

- Eda, 2-keto-3-deoxy-6-phosphogluconate aldolase (COG0800; EC 4.1.2.14): K0V07_RS04780 (WP_220623398.1, 213 aa)

Pathway or system: Entner-Doudoroff pathway.
